PpGpp biosynthesis in Neobittarella massiliensis (ex Bilen et al. 2018)

Class: Purine metabolism. Proteins placed by automatic annotation (unreviewed entries).

Sub-pathway: ppGpp from GTP
Step 1 of 2: GTP diphosphokinase (EC 2.7.6.5). Genes: H8K20_01745 (A0A8J6LU12)
  GTP + ATP = guanosine 3'-diphosphate 5'-triphosphate + AMP [RHEA:22088]
